Organism: Beta vulgaris
Source: PlantRegMap
Method: promoter scan with the factor's binding motif, no further support

Genes with the motif in their promoter (553):
Bv_023451z1948 Bv_034561z4822 Bv5_112720_fuem Bv_004280_axqp Bv1_020770_cicr Bv_037311z5890 Bv_041271z7836 Bv_036340_rduy Bv_019711z1248 Bv4_084771z1041 Bv_041061z7732 Bv_029711z3348 Bv_013221z413 Bv_041161z7809 Bv_039161z6749 Bv9_210101z3222 Bv2_039490_xiud Bv_042091z8411 Bv6_150700_ghnd Bv_034761z4863 Bv2_028350_oryw Bv3_059610_xefd Bv2_029810_ytgo Bv_013010_rjyp Bv_027850_uxfz
Bv9_205051z3045 Bv9_213780_dswk Bv_028571z3019 Bv7_178850_ydce Bv4_076180_uhwr Bv_018781z1000 Bv4_094080_jnme Bv8_188441z2838 Bv_000140_euky Bv_040851z7621 Bv1_001040_xizw Bv_028241z2957 Bv_038441z6445 Bv_002471z80 Bv1_012580_uype Bv3_062200_tsph Bv_031711z3879 Bv_037401z5939 Bv5_117370_zcej Bv4_080760_ypen Bv_033701z4536 Bv_036411z5528 Bv_042511z8745 Bv_029240_xcmk Bv8_183120_camk
Bv_005850_mrzk Bv_011870_oogj Bv6_144570_jpwq Bv_041401z7919 Bv_041781z8133 Bv_028730_mhrq Bv_032011z3952 Bv_019310_fwot Bv_017780_umfc Bv2_042850_ghkr Bv_035591z5161 Bv6_129680_eree Bv_035281z5064 Bv_039811z7063 Bv5_110700_hewd Bv2_030440_cnya Bv5_119980_trus Bv_027101z2691 Bv6_142001z1948 Bv2_036530_usau Bv_042431z8670 Bv_027650_tcfp Bv7_179481z2664 Bv_035941z5330 Bv2_037321z432
Bv_037741z6092 Bv7_161131z2310 Bv_040901z7641 Bv_037811z6118 Bv_032321z4050 Bv7_177680_ufjh Bv_041901z8244 Bv5_099880_fzpw Bv1_013531z167 Bv5_112620_uukd Bv5_113161z1605 Bv_032691z4185 Bv7_173820_jrwk Bv_026041z2458 Bv_041541z8010 Bv_036491z5571 Bv2_036970_oquz Bv5_125231z1731 Bv_041940_dhkr Bv8_187700_wjoj Bv_031461z3805 Bv_031561z3836 Bv_042011z8341 Bv_006470_zxwi Bv3_070561z929
Bv_033871z4583 Bv7_161911z2331 Bv3_056661z719 Bv4_084560_mykm Bv3_049190_uggt Bv4_087320_qyoc Bv_013571z426 Bv_027511z2785 Bv_041661z8076 Bv_021651z1569 Bv3_054171z692 Bv_038660_wrre Bv8_198050_womm Bv_020171z1317 Bv_039641z6973 Bv_020691z1403 Bv6_144050_yjud Bv4_085980_ujsz Bv_030741z3612 Bv4_097360_yefj Bv_023121z1862 Bv_004350_hhxi Bv8_191390_hcgd Bv1_011630_mwgz Bv8_195340_ndws
Bv_036841z5685 Bv4_092930_gxeq Bv_040591z7489 Bv_018490_mnoj Bv_042881z9053 Bv_039511z6897 Bv6_143050_pjfi Bv_042771z8974 Bv_024571z2128 Bv_038931z6646 Bv6_146150_pdhs Bv6_144850_qwmm Bv_024741z2172 Bv_006490_cpjn Bv_034211z4705 Bv_041991z8293 Bv7_166970_fmjz Bv_041821z8168 Bv_038500_yjey Bv_029041z3148 Bv4_071350_nciw Bv7_160780_pxfd Bv_040781z7575 Bv_030851z3640 Bv_024571z2134
Bv8_187971z2808 Bv_040111z7204 Bv_038551z6483 Bv_034231z4717 Bv5_107690_ddrc Bv6_142830_wgsa Bv_025450_fhzk Bv_035200_ffeh Bv_036231z5445 Bv_022161z1673 Bv_036881z5703 Bv9_216281z3315 Bv9_224320_jxnd Bv7_167120_xrfi Bv8_187330_jdtu Bv2_037840_gint Bv5_111471z1531 Bv_017391z765 Bv1_007120_tmra Bv9_202700_huxy Bv_023951z2038 Bv7_164320_ienh Bv1_018480_fjgi Bv6_137110_iisk Bv_025791z2391
Bv8_195330_sorc Bv_000790_ezhe Bv_036951z5734 Bv6_155640_srmf Bv8_181380_jgyq Bv_030711z3596 Bv_026381z2510 Bv_014670_jwhm Bv_033451z4457 Bv_037041z5794 Bv_026611z2583 Bv5_109150_rdue Bv_030440_qjqd Bv6_156370_arkt Bv_026701z2601 Bv_031541z3825 Bv1_013560_wwyy Bv_033760_areo Bv_040211z7271 Bv_042621z8831 Bv4_085360_uxgn Bv_034901z4920 Bv_040461z7393 Bv_023831z2023 Bv_033811z4569
Bv_001640_wmhf Bv_040681z7526 Bv3_059700_dtto Bv_024171z2079 Bv8_189660_pqak Bv8_183720_mrjz Bv1_006870_awct Bv3_049090_cxmm Bv4_094500_edif Bv4_088670_fasm Bv7_164271z2408 Bv_040731z7547 Bv_031481z3810 Bv_025890_puyt Bv7_179480_fgfg Bv_030880_hhcg Bv_041111z7766 Bv_027400_xmxc Bv3_060041z770 Bv8_184920_tnoi Bv9_203240_qoku Bv9_203860_ewyw Bv_042221z8544 Bv2_044930_mcyf Bv_023681z1994
Bv9_204691z3029 Bv5_120700_icio Bv_030331z3498 Bv_036741z5650 Bv_028071z2894 Bv4_076630_mrxe Bv_018791z1004 Bv2_035260_jcuq Bv7_177790_pnzw Bv_035260_wnku Bv6_143420_hnzf Bv_017841z858 Bv_040161z7243 Bv_025500_jwcw Bv_039381z6829 Bv_024061z2056 Bv_039391z6858 Bv5_114811z1627 Bv_021171z1477 Bv_022240_gtfz Bv_027421z2771 Bv7_163310_qtcd Bv_019680_fmny Bv_028410_wzrf Bv_022630_dkqx
Bv_025230_tqcd Bv_036801z5677 Bv_039640_dtuh Bv_038990_uanm Bv_041721z8106 Bv2_031960_oaoz Bv_039870_jqde Bv_032951z4288 Bv_034351z4756 Bv6_138961z1863 Bv_042511z8747 Bv4_086881z1098 Bv_036491z5568 Bv_017661z819 Bv4_086770_qkik Bv_030331z3503 Bv6_134100_jktd Bv_022291z1708 Bv_022250_styd Bv_037321z5898 Bv_017641z814 Bv7_170020_cket Bv_028031z2886 Bv_041851z8188 Bv5_119570_yood
Bv1_011620_nxoz Bv_034251z4733 Bv7_166580_udec Bv2_035481z387 Bv_040181z7260 Bv_034231z4714 Bv_032641z4157 Bv_034371z4762 Bv1_006430_wnxf Bv9_223340_umun Bv_020180_fkpq Bv2_031950_nskc Bv_037941z6192 Bv5_098950_yfjs Bv_018941z1031 Bv_035120_hqea Bv5_112910_uknz Bv_041501z7964 Bv3_055850_ixtq Bv6_147791z2163 Bv2_036951z422 Bv9_214070_oggu Bv_023291z1905 Bv6_145320_nasa Bv9_218850_egrn
Bv_034201z4698 Bv_037021z5766 Bv_020431z1352 Bv_028411z2982 Bv_010410_suys Bv_041841z8184 Bv_040931z7654 Bv_019811z1284 Bv5_112581z1577 Bv_035470_zxgq Bv_042501z8723 Bv8_196420_nanq Bv_019031z1057 Bv5_110470_orjt Bv2_035760_peaj Bv8_202120_ezap Bv5_116100_sjxf Bv_037811z6120 Bv_024571z2136 Bv_034911z4929 Bv2_040530_tyiu Bv5_121320_jhtu Bv_029441z3256 Bv8_201111z2980 Bv_039430_yooa
Bv_040901z7647 Bv1_002220_iufk Bv_012140_spes Bv9_204020_mzyp Bv6_153170_mqhd Bv_040811z7610 Bv6_146530_fepq Bv7_161410_zzeq Bv6_142780_eqgx Bv_042751z8962 Bv1_021890_cfdu Bv_042881z9061 Bv2_035040_dhea Bv_002620_tqpy Bv_029010_jema Bv_039961z7123 Bv4_073960_jkja Bv_021701z1580 Bv5_103310_zhsy Bv3_067750_qqoq Bv_025320_gsgc Bv_039511z6898 Bv_038511z6472 Bv_040391z7372 Bv_012431z383
Bv3_056641z717 Bv_019341z1136 Bv4_084550_swud Bv5_109291z1440 Bv_024831z2197 Bv_041151z7792 Bv7_173240_gjoc Bv_041401z7916 Bv_019671z1227 Bv5_114420_kcwp Bv9_220500_yszy Bv6_143210_wiht Bv_035591z5162 Bv_034281z4743 Bv_017391z768 Bv3_068860_jjru Bv_021651z1564 Bv_037411z5959 Bv_037061z5803 Bv_040400_rdcu Bv_030571z3566 Bv4_081320_zcno Bv8_187590_wmgy Bv1_010330_akxd Bv4_083870_ajdh
Bv9_220800_jiun Bv_034971z4956 Bv9_218840_hjod Bv7_161900_mjuo Bv_017910_neyf Bv9_220421z3327 Bv9_223790_wrxz Bv3_058670_qxqk Bv8_193001z2925 Bv6_147620_pjsq Bv6_155440_yozt Bv1_011701z93 Bv9_217330_ydhj Bv5_109760_ehni Bv2_045841z606 Bv_036341z5508 Bv1_015460_gwcp Bv6_153680_xpep Bv4_072520_xrwq Bv8_201040_cifq Bv7_156650_wyxm Bv_036691z5634 Bv7_177381z2629 Bv8_185901z2736 Bv7_179250_rkam
Bv1_009570_snro Bv_036791z5671 Bv_027780_rgsf Bv_018011z874 Bv_042851z9017 Bv_037841z6134 Bv_008400_ipip Bv_043041z9228 Bv_042420_rasc Bv_038511z6474 Bv7_172370_kdnc Bv_040781z7586 Bv_037151z5843 Bv_030731z3605 Bv1_014501z218 Bv_037071z5813 Bv_042471z8705 Bv6_151710_ujnj Bv6_154250_dhky Bv_035821z5288 Bv7_175330_msra Bv_042271z8561 Bv7_165160_acoj Bv_035241z5047 Bv_038561z6493
Bv_042981z9165 Bv_035870_xddi Bv8_189950_sxtt Bv1_009710_ogsf Bv2_024540_pymz Bv_042631z8849 Bv4_089130_owrs Bv_036231z5438 Bv_035821z5278 Bv3_055860_sdyu Bv_041710_pmrg Bv2_033890_fypc Bv_041441z7935 Bv_026711z2606 Bv_012370_kzws Bv_032851z4241 Bv_008230_hsqu Bv8_187781z2799 Bv1_006320_egdw Bv6_128620_usqp Bv_029121z3156 Bv6_129500_cgog Bv_031330_muoo Bv2_033270_kaqs Bv6_143880_mzts
Bv_040741z7565 Bv6_137840_fria Bv_035711z5218 Bv5_115490_xgiq Bv_033151z4341 Bv8_193420_sgmg Bv_031970_omua Bv_040181z7257 Bv8_181390_yuyd Bv_027571z2806 Bv_037301z5889 Bv_028881z3113 Bv_025871z2407 Bv3_057020_mahi Bv_023441z1944 Bv_024631z2144 Bv_027061z2681 Bv3_069160_fuux Bv7_171050_ygdn Bv_040391z7380 Bv6_140280_ckch Bv_025631z2347 Bv_031301z3777 Bv_017900_ahta Bv_022431z1738
Bv_021650_cjzr Bv_006881z211 Bv_035971z5337 Bv_041381z7896 Bv_042551z8779 Bv_015730_nwcf Bv_035041z4980 Bv5_125251z1735 Bv_041541z8008 Bv3_061120_ofia Bv_001621z45 Bv6_137020_chjh Bv9_202920_taet Bv_016120_zfud Bv7_179240_iamf Bv_029171z3163 Bv_011880_csza Bv_043041z9224 Bv_032490_epoq Bv_026821z2630 Bv_039971z7144 Bv8_185781z2734 Bv1_014720_ctzw Bv_001620_iamr Bv_020461z1357
Bv_032321z4051 Bv_023221z1886 Bv_027001z2661 Bv_027301z2731 Bv_042271z8564 Bv_019731z1255 Bv_037641z6049 Bv6_142450_tnrp Bv6_149400_ksqh Bv_038561z6495 Bv5_099220_nkon Bv8_196600_yppf Bv1_011490_enaf Bv_037320_toig Bv9_207020_anwi Bv6_131090_oimn Bv3_070191z917 Bv_033911z4603 Bv_029550_xxea Bv1_023290_auas Bv5_115500_tegh Bv_040811z7613 Bv1_007860_hzsz Bv4_078320_qqrp Bv_042691z8880
Bv3_057131z724 Bv3_061710_eiwy Bv_037981z6195 Bv4_086040_soto Bv5_106990_iuxs Bv7_160460_npmi Bv_003800_jpdz Bv4_082450_icng Bv_032610_rdwa Bv_041021z7679 Bv_024451z2107 Bv_028701z3043 Bv_030711z3597 Bv_031491z3817 Bv_030371z3523 Bv6_137990_igpa Bv5_126241z1765 Bv_042471z8691 Bv_042661z8865 Bv6_135570_gnnf Bv1_003400_cpow Bv9_220940_fqxg Bv_026871z2641 Bv_041081z7741 Bv_027061z2682
Bv_025781z2386 Bv_039651z6979 Bv_026561z2573

Regulon: Bv_017190_rxhh targets
